Coenzyme metabolism > iron-sulfur cluster assembly machinery > mitochondrial ISC system > transfer phase > assembly factor (IBA57)
Olea europaea, MapMan bin assignment (PLAZA 5.0)

Identifier: 7.11.2.2.4
Parent bin: Coenzyme metabolism > iron-sulfur cluster assembly machinery > mitochondrial ISC system > transfer phase

Genes assigned to this bin (2):
- Oeu022318.1
- Oeu016511.2
